Cationic antimicrobial peptide (CAMP) resistance - Bombiscardovia nodaiensis
KEGG pathway bnk01503
Organism: Bombiscardovia nodaiensis (Prokaryotes > Bacteria > Actinomycetota > Bombiscardovia)
Genes are placed on KEGG's reference pathway by orthology. The organism may not use every step.
Only part of this genome's gene assignments is listed here.
Class: Human Diseases > Drug resistance: antimicrobial

Cationic antimicrobial peptides (CAMPs) play an important role in host defense against microbial infection and are key components of the innate immune response. These are found among all classes of life ranging from prokaryotes to humans. In addition to the natural peptides, thousands of synthetic variants have been produced. CAMPs weaken the integrity of the bacterial inner and outer membranes and subsequently kill bacterial cells. On the other hand, bacteria have developed a number of mechanisms against CAMPs. These resistance mechanisms include decreased affinity to CAMPs by substitution of anionic cell surface constituents with cationic molecules; biosynthesis and crosslinking of cell envelope components; external trapping mechanisms that bind or neutralize the CAMPs by direct secretion of proteins, or the release of CAMPs binding molecules from the host cell surface; membrane efflux pumps; and production of peptidases.

Genes
  KIM372_10430: peptidyl-prolyl cis-trans isomerase [K03767; EC 5.2.1.8]
